A KEGG organism pathway
Organism: Colias croceus (clouded yellow) (Eukaryotes > Animals > Insects > Lepidoptera)
Derived from the reference map by orthology, which does not show that the pathway is active here.

## Reaction sequence 1
1. sn-Glycerol 3-phosphate => 1-Acyl-sn-glycerol 3-phosphate. sn-Glycerol 3-phosphate + Acyl-CoA <=> 1-Acyl-sn-glycerol 3-phosphate + CoA (R00851, EC 2.3.1.15). Catalysed by glycerol-3-phosphate O-acyltransferase 1/2: mino (123702721); glycerol-3-phosphate O-acyltransferase 3/4: Gpat4 (123702154).
2. 1-Acyl-sn-glycerol 3-phosphate => Phosphatidate. Phosphatidate + CoA <=> 1-Acyl-sn-glycerol 3-phosphate + Acyl-CoA (R02241, EC 2.3.1.51). Catalysed by lysophosphatidate acyltransferase: 123701993, Agpat1 (123702922), 123703291; lysophospholipid acyltransferase 1/2: oys (123695334); lysophosphatidic acid acyltransferase / lysophosphatidylinositol acyltransferase: 123692769.
3. Phosphatidate => 1,2-Diacyl-sn-glycerol. Phosphatidate + H2O <=> 1,2-Diacyl-sn-glycerol + Orthophosphate (R02239, EC 3.1.3.4). Catalysed by phospholipid phosphatase: 123698867, 123699084, 123699392; phosphatidate phosphatase LPIN: Lpin (123693207); diacylglycerol diphosphate phosphatase / phosphatidate phosphatase: 123702385.
4. 1,2-Diacyl-sn-glycerol => Triacylglycerol. Triacylglycerol + CoA <=> 1,2-Diacyl-sn-glycerol + Acyl-CoA (R02251, EC 2.3.1.20). Catalysed by diacylglycerol O-acyltransferase 1: mdy (123706235).

## Reaction sequence 2
1. Triacylglycerol => 1,2-Diacyl-sn-glycerol. Triacylglycerol + H2O <=> 1,2-Diacyl-sn-glycerol + Fatty acid (R02250, EC 3.1.1.3). Catalysed by pancreatic triacylglycerol lipase: 123692582, 123692751.
2. 1,2-Diacyl-sn-glycerol => 1-Acylglycerol. 1,2-Diacyl-sn-glycerol + H2O <=> 1-Acylglycerol + Fatty acid (R02687, EC 3.1.1.3). Catalysed by pancreatic triacylglycerol lipase: 123692582, 123692751.
3. 1-Acylglycerol => Glycerol. 1-Acylglycerol + H2O <=> Glycerol + Fatty acid (R01351, EC 3.1.1.23). Catalysed by abhydrolase domain-containing protein 16A: 123705227.

## Further reactions
- Glycerol => sn-Glycerol 3-phosphate. ATP + Glycerol <=> ADP + sn-Glycerol 3-phosphate (R00847, EC 2.7.1.30). Catalysed by glycerol kinase: Gk-2 (123691087), Gk2 (123703761), Gk1 (123705318).
- 1-Acylglycerol => 1,2-Diacyl-sn-glycerol. Acyl-CoA + 1-Acylglycerol <=> CoA + 1,2-Diacyl-sn-glycerol (R03755, EC 2.3.1.22). Catalysed by 2-acylglycerol O-acyltransferase 1: 123693286; DGAT1/2-independent enzyme synthesizing storage lipids: 123701694.
- 1,2-Diacyl-sn-glycerol => Phosphatidate. ATP + 1,2-Diacyl-sn-glycerol <=> ADP + Phosphatidate (R02240, EC 2.7.1.107). Catalysed by diacylglycerol kinase (ATP): rdgA (123692178), 123694912, Dgk (123704057), 123704473.
- 1-Acylglycerol => 1,2-Diacyl-sn-glycerol. 2,3-Dehydroacyl-CoA + 1-Acylglycerol <=> CoA + 1,2-Diacyl-sn-glycerol (R03756, EC 2.3.1.22). Catalysed by 2-acylglycerol O-acyltransferase 1: 123693286; DGAT1/2-independent enzyme synthesizing storage lipids: 123701694.
- Glycerol <=> D-Glyceraldehyde. Glycerol + NAD+ <=> D-Glyceraldehyde + NADH + H+ (R01036, EC 1.1.1.21). Catalysed by aldehyde reductase: 123695774, 123702161, 123702437.
- D-Glyceraldehyde <=> D-Glycerate. D-Glyceraldehyde + NAD+ + H2O <=> D-Glycerate + NADH + H+ (R01752, EC 1.2.1.3). Catalysed by aldehyde dehydrogenase (NAD+): 123694111, 123694112, Aldh (123698378); aldehyde dehydrogenase family 7 member A1: Aldh7A1 (123691117).
- D-Glycerate => 2-Phospho-D-glycerate. D-Glycerate + ATP <=> 2-Phospho-D-glycerate + ADP (R08572, EC 2.7.1.165). Catalysed by glycerate 2-kinase: 123702941.
- Glycerol <=> D-Glyceraldehyde. Glycerol + NADP+ <=> D-Glyceraldehyde + NADPH + H+ (R01041, EC 1.1.1.2, 1.1.1.21). Catalysed by alcohol dehydrogenase (NADP+): 123699454, 123699540; aldehyde reductase: 123695774, 123702161, 123702437.

Name of this pathway: Glycerolipid metabolism - Colias croceus (clouded yellow)
KEGG pathway ccrc00561
Class: Metabolism > Lipid metabolism

## Modules complete in this genome
- Acylglycerol degradation (M00098)
- Triacylglycerol biosynthesis (M00089)
